Plant polysaccharide degradation in Bifidobacterium bifidum ERR1022335
Subsystem of AGORA2 Bifidobacterium bifidum ERR1022335, a genome-scale metabolic model of Bifidobacterium bifidum ERR1022335, version 2.01. It holds 9 reactions and 2 genes.

1. Arabinogalactan degradation by beta-galactosidase, endo-arabinofuranosidase and beta-glucuronidase, extracellular/periplasmatic, EC 3.2.1.23, 3.2.1.99, 3.2.1.31
   Larch arabinogalactan + 659 Water -> 92 L-arabinose + 552 D-Galactose + 15 D-glucuronate + 15 proton  (extracellular space)

2. Inulin degradation by beta-2->1-fructanase
   29 Water + Chicory inulin -> 29 D-Fructose + D-glucose  (cytosol)

3. Beta-2-1 fructan degradation, extracellular, EC 3.2.1.65
   2 Water + Kestose (2 fru, 1 glc inulin-type fructo-oligosaccharide) -> 2 D-Fructose + D-glucose  (extracellular space)

4. Beta-2-1 fructan degradation, extracellular, EC 3.2.1.65
   4 Water + Kestopentaose (4 fru, 1 glc inulin-type fructo-oligosaccharide) -> 4 D-Fructose + D-glucose  (extracellular space)

5. Beta-2-1 fructan degradation, extracellular, EC 3.2.1.65
   3 Water + Kestotetraose (3 fru, 1 glc inulin-type fructo-oligosaccharide) -> 3 D-Fructose + D-glucose  (extracellular space)

6. a-galactosidase (stachyose), EC 3.2.1.22
   Water + Stachyose <-> D-Galactose + Raffinose  (cytosol)
   Genes: ERR1022335.contigs.RAST.CDS.1071

7. Raffinose galactohydrolase, EC 3.2.1.22
   Water + Raffinose -> D-Galactose + Sucrose  (cytosol)
   Genes: ERR1022335.contigs.RAST.CDS.1071

8. raffinose hydrolyzing enzyme, EC 3.2.1.26
   Water + Raffinose -> D-Fructose + Melibiose  (cytosol)
   Genes: ERR1022335.contigs.RAST.CDS.1557

9. a-galactosidase (melibiose), EC 3.2.1.22
   Water + Melibiose -> D-Galactose + D-glucose  (cytosol)
   Genes: ERR1022335.contigs.RAST.CDS.1071

Genes: ERR1022335.contigs.RAST.CDS.1071, ERR1022335.contigs.RAST.CDS.1557